Organism: Rattus norvegicus (translated from human by orthology)
Evidence: text mining, prediction, high-throughput screens or automatic expansion of pathway diagrams; not curated as such by hand

Text-mined or predicted regulation:
- Transcription factors without a cited paper, each regulates transcription of [this gene product]: A0A8I5ZMQ8 [PAZAR, DoRothEA confidence D]; A0A8I5ZPH2, Atf4 [ReMap, DoRothEA confidence D]; Max, Myc [ENCODE-proximal]

Target: Emc1
Identifier: A0A8I5ZYA8